Lysine degradation - Candidatus Nitrospira neomarina
KEGG pathway nneo00310
Organism: Candidatus Nitrospira neomarina (Prokaryotes > Bacteria > Nitrospirota > Nitrospira)
Projected from a reference pathway through KEGG orthologs, so not all of it need apply to this organism.
Only part of this genome's gene assignments is listed here.
Class: Metabolism > Amino acid metabolism

Reactions:
- Acetoacetyl-CoA => Acetyl-CoA. 2 Acetyl-CoA <=> CoA + Acetoacetyl-CoA (R00238, EC 2.3.1.9). Catalysed by acetyl-CoA C-acetyltransferase: PQG83_04655, PQG83_04680.
- L-2-Aminoadipate 6-semialdehyde <=> L-2-Aminoadipate (R13037). Catalysed by L-aminoadipate-semialdehyde dehydrogenase: PQG83_09915.
- Enzyme N6-(dihydrolipoyl)lysine => Enzyme N6-(lipoyl)lysine. Enzyme N6-(dihydrolipoyl)lysine + NAD+ <=> Enzyme N6-(lipoyl)lysine + NADH + H+ (R07618, EC 1.8.1.4). Catalysed by dihydrolipoyl dehydrogenase: lpdA (PQG83_06640).
- L-Lysine <=> (3S)-3,6-Diaminohexanoate (R00461, EC 5.4.3.2). Catalysed by lysine 2,3-aminomutase: PQG83_15875.
- D-Lysine <=> 6-Amino-2-oxohexanoate. D-Lysine + 2-Oxo acid <=> 6-Amino-2-oxohexanoate + D-Amino acid (R02851, EC 2.6.1.21). Catalysed by D-alanine transaminase: dat (PQG83_11365).
